Organism: Rattus norvegicus (translated from human by orthology)
Evidence: text mining, prediction, high-throughput screens or automatic expansion of pathway diagrams; not curated as such by hand

Text-mined or predicted regulation:
- Transcription factors without a cited paper, each regulates transcription of [this gene product]: E2f4, Egr1, Ets1, Fos [PAZAR, DoRothEA confidence D]

Target: A6HDR5
Identifier: A6HDR5